Pathway: Lipoic acid metabolism - Pecten maximus (king scallop)
KEGG pathway pmax00785
Organism: Pecten maximus (king scallop) (Eukaryotes > Animals > other Protostomes > Mollusks)
Derived from the reference map by orthology, which does not show that the pathway is active here.
Class: Metabolism > Metabolism of cofactors and vitamins

Pyruvate oxidation, pyruvate => acetyl-CoA (module M00307, complete in this genome):
1) Pyruvate + Thiamin diphosphate => 2-(alpha-Hydroxyethyl)thiamine diphosphate. Pyruvate + Thiamin diphosphate <=> 2-(alpha-Hydroxyethyl)thiamine diphosphate + CO2 (R00014, EC 1.2.4.1). Catalysed by pyruvate dehydrogenase E1 component subunit alpha: 117327846; pyruvate dehydrogenase E1 component subunit beta: 117331806.
2) 2-(alpha-Hydroxyethyl)thiamine diphosphate + Enzyme N6-(lipoyl)lysine <=> [Dihydrolipoyllysine-residue acetyltransferase] S-acetyldihydrolipoyllysine + Thiamin diphosphate (R03270, EC 1.2.4.1). Catalysed by pyruvate dehydrogenase E1 component subunit alpha: 117327846; pyruvate dehydrogenase E1 component subunit beta: 117331806.
3) [Dihydrolipoyllysine-residue acetyltransferase] S-acetyldihydrolipoyllysine => Acetyl-CoA + Enzyme N6-(dihydrolipoyl)lysine. Acetyl-CoA + Enzyme N6-(dihydrolipoyl)lysine <=> CoA + [Dihydrolipoyllysine-residue acetyltransferase] S-acetyldihydrolipoyllysine (R02569, EC 2.3.1.12). Catalysed by pyruvate dehydrogenase E2 component (dihydrolipoyllysine-residue acetyltransferase): 117316141.
Alternative to steps 1-3: Pyruvate => Acetyl-CoA. Pyruvate + CoA + NAD+ <=> Acetyl-CoA + CO2 + NADH + H+ (R00209, EC 1.2.1.104). Catalysed by pyruvate dehydrogenase E1 component subunit alpha: 117327846; pyruvate dehydrogenase E1 component subunit beta: 117331806; dihydrolipoyl dehydrogenase: 117330595; pyruvate dehydrogenase E2 component (dihydrolipoyllysine-residue acetyltransferase): 117316141.
4) Enzyme N6-(dihydrolipoyl)lysine <=> Enzyme N6-(lipoyl)lysine. Enzyme N6-(dihydrolipoyl)lysine + NAD+ <=> Enzyme N6-(lipoyl)lysine + NADH + H+ (R07618, EC 1.8.1.4). Catalysed by dihydrolipoyl dehydrogenase: 117330595.

Glycine cleavage system (module M00621, complete in this genome):
1) Glycine + Lipoylprotein <=> [Protein]-S8-aminomethyldihydrolipoyllysine + CO2 (R03425, EC 1.4.4.2). Catalysed by glycine cleavage system P protein (glycine dehydrogenase): 117325273.
2) [Protein]-S8-aminomethyldihydrolipoyllysine + Tetrahydrofolate <=> Dihydrolipoylprotein + 5,10-Methylenetetrahydrofolate + Ammonia (R04125, EC 2.1.2.10). Catalysed by glycine cleavage system T protein (aminomethyltransferase): 117330572.
3) Dihydrolipoylprotein <=> Lipoylprotein. Dihydrolipoylprotein + NAD+ <=> Lipoylprotein + NADH + H+ (R03815, EC 1.8.1.4). Catalysed by dihydrolipoyl dehydrogenase: 117330595.
4) From the substrate of step 2: Glycine + Tetrahydrofolate => Ammonia + 5,10-Methylenetetrahydrofolate. Glycine + Tetrahydrofolate + NAD+ <=> 5,10-Methylenetetrahydrofolate + Ammonia + CO2 + NADH + H+ (R01221, EC 1.4.1.27). Catalysed by glycine cleavage system P protein (glycine dehydrogenase): 117325273; dihydrolipoyl dehydrogenase: 117330595; glycine cleavage system T protein (aminomethyltransferase): 117330572; glycine cleavage system H protein: 117337330.

Lipoic acid biosynthesis, animals and bacteria, octanoyl-ACP => dihydrolipoyl-H => dihydrolipoyl-E2 (module M00883, complete in this genome):
1) Octanoyl-[acp] => [Glycine cleavage system H]-N6-octanoyl-L-lysine. Octanoyl-[acp] + Glycine cleavage system H <=> [Glycine cleavage system H]-N6-octanoyl-L-lysine + Acyl-carrier protein (R12428, EC 2.3.1.181). Catalysed by lipoyl(octanoyl) transferase 2: 117342056.
2) [Glycine cleavage system H]-N6-octanoyl-L-lysine => Dihydrolipoylprotein. [Glycine cleavage system H]-N6-octanoyl-L-lysine + [Fe-S] cluster scaffold protein carrying a [4Fe-4S]2+ cluster + 2 S-Adenosyl-L-methionine + 2 Reduced [2Fe-2S] ferredoxin + 8 H+ <=> Dihydrolipoylprotein + [Fe-S] cluster scaffold protein + 2 Hydrogen sulfide + 4 Fe2+ + 2 L-Methionine + 2 5'-Deoxyadenosine + 2 Oxidized [2Fe-2S] ferredoxin (R12424, EC 2.8.1.8). Catalysed by lipoyl synthase: 117329103.
3) Dihydrolipoylprotein => Enzyme N6-(dihydrolipoyl)lysine. Dihydrolipoylprotein + Lipoyl-carrier protein E2 <=> Glycine cleavage system H + Enzyme N6-(dihydrolipoyl)lysine (R12432, EC 2.3.1.204). Catalysed by lipoyltransferase 1: 117316892.

Lipoic acid biosynthesis, plants and bacteria, octanoyl-ACP => dihydrolipoyl-E2/H (module M00881, partly present):
1) Octanoyl-[acp] => [Lipoyl-carrier protein E2]-N6-octanoyl-L-lysine. Octanoyl-[acp] + Lipoyl-carrier protein E2 <=> [Lipoyl-carrier protein E2]-N6-octanoyl-L-lysine + Acyl-carrier protein (R12427, EC 2.3.1.181). Catalysed by lipoyltransferase 1: 117316892.
2) [Lipoyl-carrier protein E2]-N6-octanoyl-L-lysine => Enzyme N6-(dihydrolipoyl)lysine. [Lipoyl-carrier protein E2]-N6-octanoyl-L-lysine + [Fe-S] cluster scaffold protein carrying a [4Fe-4S]2+ cluster + 2 S-Adenosyl-L-methionine + 2 Reduced [2Fe-2S] ferredoxin + 8 H+ <=> Enzyme N6-(dihydrolipoyl)lysine + [Fe-S] cluster scaffold protein + 2 Hydrogen sulfide + 4 Fe2+ + 2 L-Methionine + 2 5'-Deoxyadenosine + 2 Oxidized [2Fe-2S] ferredoxin (R12423, EC 2.8.1.8). Catalysed by lipoyl synthase: 117329103.
3) From the substrate of step 1: Octanoyl-[acp] => [Glycine cleavage system H]-N6-octanoyl-L-lysine. Reaction R12428 (117342056), as in step 1 of module M00883.
4) [Glycine cleavage system H]-N6-octanoyl-L-lysine => Dihydrolipoylprotein. Reaction R12424 (117329103), as in step 2 of module M00883.

Further reactions:
Links Enzyme N6-(dihydrolipoyl)lysine + 2-Methylpropanoyl-CoA and [Dihydrolipoyllysine-residue (2-methylpropanoyl)transferase] S-(2-methylpropanoyl)dihydrolipoyllysine. 2-Methylpropanoyl-CoA + Enzyme N6-(dihydrolipoyl)lysine <=> CoA + [Dihydrolipoyllysine-residue (2-methylpropanoyl)transferase] S-(2-methylpropanoyl)dihydrolipoyllysine (R02662, EC 2.3.1.168). Catalysed by 2-oxoisovalerate dehydrogenase E2 component (dihydrolipoyl transacylase): 117325457.
Links Enzyme N6-(dihydrolipoyl)lysine + (S)-2-Methylbutanoyl-CoA and [Dihydrolipoyllysine-residue (2-methylpropanoyl)transferase] S-(2-methylbutanoyl)dihydrolipoyllysine. (S)-2-Methylbutanoyl-CoA + Enzyme N6-(dihydrolipoyl)lysine <=> CoA + [Dihydrolipoyllysine-residue (2-methylpropanoyl)transferase] S-(2-methylbutanoyl)dihydrolipoyllysine (R03174, EC 2.3.1.168). Catalysed by 2-oxoisovalerate dehydrogenase E2 component (dihydrolipoyl transacylase): 117325457.
Links Enzyme N6-(dihydrolipoyl)lysine + 3-Methylbutanoyl-CoA and [Dihydrolipoyllysine-residue (2-methylpropanoyl)transferase] S-(3-methylbutanoyl)dihydrolipoyllysine. 3-Methylbutanoyl-CoA + Enzyme N6-(dihydrolipoyl)lysine <=> CoA + [Dihydrolipoyllysine-residue (2-methylpropanoyl)transferase] S-(3-methylbutanoyl)dihydrolipoyllysine (R04097, EC 2.3.1.168). Catalysed by 2-oxoisovalerate dehydrogenase E2 component (dihydrolipoyl transacylase): 117325457.
2-Oxoglutarate + Thiamin diphosphate => 3-Carboxy-1-hydroxypropyl-ThPP. 2-Oxoglutarate + Thiamin diphosphate <=> 3-Carboxy-1-hydroxypropyl-ThPP + CO2 (R00621, EC 1.2.4.2). Catalysed by 2-oxoglutarate dehydrogenase E1 component: 117332760.
3-Carboxy-1-hydroxypropyl-ThPP + Enzyme N6-(lipoyl)lysine <=> [Dihydrolipoyllysine-residue succinyltransferase] S-succinyldihydrolipoyllysine + Thiamin diphosphate (R03316, EC 1.2.4.2). Catalysed by 2-oxoglutarate dehydrogenase E1 component: 117332760.
Links Thiamin diphosphate + 3-Methyl-2-oxobutanoic acid and 2-Methyl-1-hydroxypropyl-ThPP. 3-Methyl-2-oxobutanoic acid + Thiamin diphosphate <=> 2-Methyl-1-hydroxypropyl-ThPP + CO2 (R07599, EC 1.2.4.4). Catalysed by 2-oxoisovalerate dehydrogenase E1 component subunit alpha: 117322889; 2-oxoisovalerate dehydrogenase E1 component subunit beta: 117327991.
Links 2-Methyl-1-hydroxypropyl-ThPP + Enzyme N6-(lipoyl)lysine and Thiamin diphosphate + [Dihydrolipoyllysine-residue (2-methylpropanoyl)transferase] S-(2-methylpropanoyl)dihydrolipoyllysine. 2-Methyl-1-hydroxypropyl-ThPP + Enzyme N6-(lipoyl)lysine <=> [Dihydrolipoyllysine-residue (2-methylpropanoyl)transferase] S-(2-methylpropanoyl)dihydrolipoyllysine + Thiamin diphosphate (R07600, EC 1.2.4.4). Catalysed by 2-oxoisovalerate dehydrogenase E1 component subunit alpha: 117322889; 2-oxoisovalerate dehydrogenase E1 component subunit beta: 117327991.
Links Thiamin diphosphate + 4-Methyl-2-oxopentanoate and 3-Methyl-1-hydroxybutyl-ThPP. 4-Methyl-2-oxopentanoate + Thiamin diphosphate <=> 3-Methyl-1-hydroxybutyl-ThPP + CO2 (R07601, EC 1.2.4.4). Catalysed by 2-oxoisovalerate dehydrogenase E1 component subunit alpha: 117322889; 2-oxoisovalerate dehydrogenase E1 component subunit beta: 117327991.
Links 3-Methyl-1-hydroxybutyl-ThPP + Enzyme N6-(lipoyl)lysine and Thiamin diphosphate + [Dihydrolipoyllysine-residue (2-methylpropanoyl)transferase] S-(3-methylbutanoyl)dihydrolipoyllysine. 3-Methyl-1-hydroxybutyl-ThPP + Enzyme N6-(lipoyl)lysine <=> [Dihydrolipoyllysine-residue (2-methylpropanoyl)transferase] S-(3-methylbutanoyl)dihydrolipoyllysine + Thiamin diphosphate (R07602, EC 1.2.4.4). Catalysed by 2-oxoisovalerate dehydrogenase E1 component subunit alpha: 117322889; 2-oxoisovalerate dehydrogenase E1 component subunit beta: 117327991.
Links Thiamin diphosphate + (S)-3-Methyl-2-oxopentanoic acid and 2-Methyl-1-hydroxybutyl-ThPP. (S)-3-Methyl-2-oxopentanoic acid + Thiamin diphosphate <=> 2-Methyl-1-hydroxybutyl-ThPP + CO2 (R07603, EC 1.2.4.4). Catalysed by 2-oxoisovalerate dehydrogenase E1 component subunit alpha: 117322889; 2-oxoisovalerate dehydrogenase E1 component subunit beta: 117327991.
Links 2-Methyl-1-hydroxybutyl-ThPP + Enzyme N6-(lipoyl)lysine and Thiamin diphosphate + [Dihydrolipoyllysine-residue (2-methylpropanoyl)transferase] S-(2-methylbutanoyl)dihydrolipoyllysine. 2-Methyl-1-hydroxybutyl-ThPP + Enzyme N6-(lipoyl)lysine <=> [Dihydrolipoyllysine-residue (2-methylpropanoyl)transferase] S-(2-methylbutanoyl)dihydrolipoyllysine + Thiamin diphosphate (R07604, EC 1.2.4.4). Catalysed by 2-oxoisovalerate dehydrogenase E1 component subunit alpha: 117322889; 2-oxoisovalerate dehydrogenase E1 component subunit beta: 117327991.
Thiamin diphosphate + 2-Oxoadipate => 4-Carboxy-1-hydroxybutyryl-ThPP. 2-Oxoadipate + Thiamin diphosphate <=> 4-Carboxy-1-hydroxybutyryl-ThPP + CO2 (R13166, EC 1.2.4.-). Catalysed by 2-oxoadipate dehydrogenase E1 component: 117324447.
4-Carboxy-1-hydroxybutyryl-ThPP + Enzyme N6-(lipoyl)lysine <=> [Dihydrolipoyllysine-residue succinyltransferase] S-glutaryldihydrolipoyllysine + Thiamin diphosphate (R13167, EC 1.2.4.-). Catalysed by 2-oxoadipate dehydrogenase E1 component: 117324447.
[Dihydrolipoyllysine-residue succinyltransferase] S-glutaryldihydrolipoyllysine => Enzyme N6-(dihydrolipoyl)lysine + Glutaryl-CoA. Glutaryl-CoA + Enzyme N6-(dihydrolipoyl)lysine <=> CoA + [Dihydrolipoyllysine-residue succinyltransferase] S-glutaryldihydrolipoyllysine (R02571, EC 2.3.1.61). Catalysed by 2-oxoglutarate dehydrogenase E2 component (dihydrolipoamide succinyltransferase): 117322947.
[Dihydrolipoyllysine-residue succinyltransferase] S-succinyldihydrolipoyllysine => Succinyl-CoA + Enzyme N6-(dihydrolipoyl)lysine. Succinyl-CoA + Enzyme N6-(dihydrolipoyl)lysine <=> CoA + [Dihydrolipoyllysine-residue succinyltransferase] S-succinyldihydrolipoyllysine (R02570, EC 2.3.1.61). Catalysed by 2-oxoglutarate dehydrogenase E2 component (dihydrolipoamide succinyltransferase): 117322947.
Lipoyl-AMP => Enzyme N6-(lipoyl)lysine. Lipoyl-AMP + Lipoyl-carrier protein E2 <=> Enzyme N6-(lipoyl)lysine + AMP (R12450). Catalysed by lipoyltransferase 1: 117316892.

Modules complete in this genome:
Glycine cleavage system (M00621)
Pyruvate oxidation, pyruvate => acetyl-CoA (M00307)
Lipoic acid biosynthesis, eukaryotes, octanoyl-ACP => dihydrolipoyl-H (M00882)
Lipoic acid biosynthesis, animals and bacteria, octanoyl-ACP => dihydrolipoyl-H => dihydrolipoyl-E2 (M00883)
